Organism: Triticum dicoccoides
Source: MapMan bin assignment (PLAZA 5.0)

Genes assigned to this bin (3):
- TRIDC2AG039710
- TRIDC2BG042780
- LOC119364023 (uncharacterized LOC119364023)

MapMan bin: Cell cycle organisation > mitosis and meiosis > chromosome segregation > centromere assembly and maintenance > CENH3-recruitment factor (KNL2/Mis18)
Identifier: 13.3.2.2.4
Parent bin: Cell cycle organisation > mitosis and meiosis > chromosome segregation > centromere assembly and maintenance
